A KEGG organism pathway
Organism: Halorhabdus sp. BNX81 (Prokaryotes > Archaea > Methanobacteriota > Halorhabdus)
Projected from a reference pathway through KEGG orthologs, so not all of it need apply to this organism.

Reaction sequence 1 (genes listed for only part of it):
Step 1: L-Aspartate => 4-Phospho-L-aspartate. ATP + L-Aspartate <=> ADP + 4-Phospho-L-aspartate (R00480, EC 2.7.2.4). Catalysed by aspartate kinase: lysC (HBNXHr_0367).
Step 2: 4-Phospho-L-aspartate => L-Aspartate 4-semialdehyde. L-Aspartate 4-semialdehyde + Orthophosphate + NADP+ <=> 4-Phospho-L-aspartate + NADPH + H+ (R02291, EC 1.2.1.11). Catalysed by aspartate-semialdehyde dehydrogenase: asd (HBNXHr_0823).
Step 3: L-Aspartate 4-semialdehyde => (2S,4S)-4-Hydroxy-2,3,4,5-tetrahydrodipicolinate. L-Aspartate 4-semialdehyde + Pyruvate <=> (2S,4S)-4-Hydroxy-2,3,4,5-tetrahydrodipicolinate + H2O (R10147, EC 4.3.3.7). Catalysed by 4-hydroxy-tetrahydrodipicolinate synthase: dapA (HBNXHr_0620).
Step 4: (2S,4S)-4-Hydroxy-2,3,4,5-tetrahydrodipicolinate => 2,3,4,5-Tetrahydrodipicolinate. 2,3,4,5-Tetrahydrodipicolinate + NAD+ + H2O <=> (2S,4S)-4-Hydroxy-2,3,4,5-tetrahydrodipicolinate + NADH + H+ (R04198, EC 1.17.1.8). Catalysed by 4-hydroxy-tetrahydrodipicolinate reductase: dapB (HBNXHr_0619). Alternatively: 2,3,4,5-Tetrahydrodipicolinate + NADP+ + H2O <=> (2S,4S)-4-Hydroxy-2,3,4,5-tetrahydrodipicolinate + NADPH + H+ (R04199, EC 1.17.1.8). Catalysed by 4-hydroxy-tetrahydrodipicolinate reductase: dapB.
Step 5: 2,3,4,5-Tetrahydrodipicolinate => N-Succinyl-2-L-amino-6-oxoheptanedioate. Succinyl-CoA + 2,3,4,5-Tetrahydrodipicolinate + H2O <=> CoA + N-Succinyl-2-L-amino-6-oxoheptanedioate (R04365, EC 2.3.1.117). Catalysed by 2,3,4,5-tetrahydropyridine-2,6-dicarboxylate N-succinyltransferase: dapD (HBNXHr_0618).
Step 6: N-Succinyl-2-L-amino-6-oxoheptanedioate <=> N-Succinyl-LL-2,6-diaminoheptanedioate. Reaction R04475. No gene is listed for this step.
Step 7: N-Succinyl-LL-2,6-diaminoheptanedioate => LL-2,6-Diaminoheptanedioate. N-Succinyl-LL-2,6-diaminoheptanedioate + H2O <=> Succinate + LL-2,6-Diaminoheptanedioate (R02734, EC 3.5.1.18). Catalysed by succinyl-diaminopimelate desuccinylase: argE2 (HBNXHr_1874).
Step 8: LL-2,6-Diaminoheptanedioate <=> meso-2,6-Diaminoheptanedioate. Reaction R02735. No gene is listed for this step.
Step 9: meso-2,6-Diaminoheptanedioate => L-Lysine. meso-2,6-Diaminoheptanedioate <=> L-Lysine + CO2 (R00451, EC 4.1.1.20). Catalysed by diaminopimelate decarboxylase: lysA (HBNXHr_1875).

Reaction sequence 2 (genes listed for only part of it):
Step 1: L-2-Aminoadipate => LysW-gamma-L-alpha-aminoadipate. Reaction R09775. No gene is listed for this step.
Step 2: LysW-gamma-L-alpha-aminoadipate => LysW-gamma-L-alpha-aminoadipyl 6-phosphate. LysW-gamma-L-alpha-aminoadipate + ATP <=> LysW-gamma-L-alpha-aminoadipyl 6-phosphate + ADP (R09776, EC 2.7.2.17). Catalysed by [amino group carrier protein]-L-2-aminoadipate/L-glutamate 6-kinase: argB (HBNXHr_0123).
Step 3: LysW-gamma-L-alpha-aminoadipyl 6-phosphate => LysW-gamma-L-alpha-aminoadipate 6-semialdehyde. LysW-gamma-L-alpha-aminoadipyl 6-phosphate + NADPH + H+ <=> LysW-gamma-L-alpha-aminoadipate 6-semialdehyde + NADP+ + Orthophosphate (R09777, EC 1.2.1.103). Catalysed by [amino group carrier protein]-6-phospho-L-2-aminoadipate/5-phospho-L-glutamate reductase: argC (HBNXHr_0122).
Step 4: LysW-gamma-L-alpha-aminoadipate 6-semialdehyde => LysW-gamma-L-lysine. LysW-gamma-L-alpha-aminoadipate 6-semialdehyde + L-Glutamate <=> LysW-gamma-L-lysine + 2-Oxoglutarate (R09778, EC 2.6.1.118). Catalysed by [amino-group carrier protein]-gamma-(L-lysyl/L-ornithyl)-L-glutamate aminotransferase: argD (HBNXHr_0124).
Step 5: LysW-gamma-L-lysine => L-Lysine. LysW-gamma-L-lysine + H2O <=> L-Lysine + alpha-Aminoadipate carrier protein LysW (R09779, EC 3.5.1.130). Catalysed by [amino group carrier protein]-lysine/ornithine hydrolase: argE (HBNXHr_0125).

Further reactions:
  2-Oxoglutarate + Acetyl-CoA => (R)-2-Hydroxybutane-1,2,4-tricarboxylate. Acetyl-CoA + H2O + 2-Oxoglutarate <=> (R)-2-Hydroxybutane-1,2,4-tricarboxylate + CoA (R00271, EC 2.3.3.14). Catalysed by methanogen homocitrate synthase: leuA (HBNXHr_0575).
  L-Homoserine <=> L-Aspartate 4-semialdehyde. L-Homoserine + NAD+ <=> L-Aspartate 4-semialdehyde + NADH + H+ (R01773, EC 1.1.1.3). Catalysed by homoserine dehydrogenase: thrA (HBNXHr_0790).
  L-Homoserine <=> L-Aspartate 4-semialdehyde. L-Homoserine + NADP+ <=> L-Aspartate 4-semialdehyde + NADPH + H+ (R01775, EC 1.1.1.3). Catalysed by homoserine dehydrogenase: thrA.

Compounds on the reference map, across all species:
Acetyl-CoA; 2-Oxoglutarate; L-Lysine; L-Aspartate; L-Homoserine; 2-Oxoadipate; L-Aspartate 4-semialdehyde; N6-(L-1,3-Dicarboxypropyl)-L-lysine; LL-2,6-Diaminoheptanedioate; meso-2,6-Diaminoheptanedioate; L-2-Aminoadipate; (R)-2-Hydroxybutane-1,2,4-tricarboxylate; 4-Phospho-L-aspartate; L-2-Amino-6-oxoheptanedioate; 2,3,4,5-Tetrahydrodipicolinate; (Z)-But-1-ene-1,2,4-tricarboxylate; L-2-Aminoadipate 6-semialdehyde; N6-Acetyl-LL-2,6-diaminoheptanedioate; N-Succinyl-LL-2,6-diaminoheptanedioate; N-Succinyl-2-L-amino-6-oxoheptanedioate; UDP-N-acetylmuramoyl-L-alanyl-gamma-D-glutamyl-meso-2,6-diaminopimelate; UDP-N-acetylmuramoyl-L-alanyl-D-glutamyl-6-carboxy-L-lysyl-D-alanyl-D-alanine; alpha-Aminoadipoyl-S-acyl enzyme; N-Acetyl-L-2-amino-6-oxopimelate; L-2-Aminoadipate adenylate; Homoisocitrate; L-Pyrrolysine; LysW-gamma-L-alpha-aminoadipate; LysW-gamma-L-alpha-aminoadipyl 6-phosphate; LysW-gamma-L-alpha-aminoadipate 6-semialdehyde; LysW-gamma-L-lysine; (2S,4S)-4-Hydroxy-2,3,4,5-tetrahydrodipicolinate; (2R,3R)-3-Methylornithine; (2R,3R)-3-Methylornithinyl-N6-lysine; (2R,3R)-3-Methylglutamyl-5-semialdehyde-N6-lysine

Name of this pathway: Lysine biosynthesis - Halorhabdus sp. BNX81
KEGG pathway habn00300
Class: Metabolism > Amino acid metabolism

Related pathways:
  Glycolysis / Gluconeogenesis; Citrate cycle (TCA cycle); Alanine, aspartate and glutamate metabolism; Glycine, serine and threonine metabolism; Lysine degradation; Pyruvate metabolism
